Organism: Croceibacterium soli. Proteins placed by automatic annotation (unreviewed entries).

Member: apolipoprotein N-acyltransferase (EC 2.3.1.269). Genes: lnt (GRI75_01840, A0A6I4UPN1)
  N-terminal S-1,2-diacyl-sn-glyceryl-L-cysteinyl-[lipoprotein] + a glycerophospholipid = N-acyl-S-1,2-diacyl-sn-glyceryl-L-cysteinyl-[lipoprotein] + a 2-acyl-sn-glycero-3-phospholipid + H(+) [RHEA:48228]

Pathway: lipoprotein biosynthesis (N-acyl transfer) (protein modification) in Croceibacterium soli.
